RNA polymerase - Verrucomicrobium sp. GAS474
KEGG pathway veg03020
Organism: Verrucomicrobium sp. GAS474 (Prokaryotes > Bacteria > Verrucomicrobiota > Verrucomicrobium)
Genes are placed on KEGG's reference pathway by orthology. The organism may not use every step.
Class: Genetic Information Processing > Transcription

Genes:
  SAMN05444156_0169: DNA-directed RNA polymerase subunit beta [K03043; EC 2.7.7.6]
  SAMN05444156_0168: DNA-directed RNA polymerase subunit beta' [K03046; EC 2.7.7.6]
  SAMN05444156_2901: DNA-directed RNA polymerase subunit alpha [K03040; EC 2.7.7.6]
  SAMN05444156_2277: DNA-directed RNA polymerase subunit omega [K03060; EC 2.7.7.6]
